Organism: Bifidobacterium cebidarum. Proteins placed by automatic annotation (unreviewed entries).

Sub-pathway: formate from pyruvate
Step 1 of 1: formate C-acetyltransferase (EC 2.3.1.54). Genes: F7D08_0819 (A0A6I1GAF3)
  formate + acetyl-CoA = pyruvate + CoA [RHEA:11844]

Pathway: pyruvate fermentation (fermentation) in Bifidobacterium cebidarum.
